Pathway: ECM-receptor interaction - Globicephala melas (long-finned pilot whale)
KEGG pathway gmf04512
Organism: Globicephala melas (long-finned pilot whale) (Eukaryotes > Animals > Mammals > Artiodactyla)
The steps and any description are KEGG's general ones. This genome's genes are matched to them by orthology.
Class: Environmental Information Processing > Signaling molecules and interaction

## Interactions and regulation (reference wiring, genes placed by orthology)
Key: -> activation, -| inhibition, => induced expression, =| repressed expression, --- binding, -+- dissociation, ..> indirect effect, -/- lost interaction, ... state change.
COL1A1 group (COL1A1, COL1A2, COL2A1, COL4A3, COL4A4, COL4A5, COL4A6, COL4A2, COL4A1, COL6A1, COL6A2, COL6A3, COL6A5, COL9A3, COL9A1, COL9A2, 115863489 [COL6A]) -> the complex of ITGB1 + ITGA1
LAMC1 group (LAMC1, LAMB1, LAMA1, LAMA2, LAMA5, LAMA3, LAMA4, LAMB2, LAMB3, LAMB4, LAMC2, LAMC3) -> the complex of ITGB1 + ITGA1
COL1A1 group -> the complex of ITGA2 + ITGB1
LAMC1 group -> the complex of ITGA2 + ITGB1
FN1 -> the complex of ITGA8 + ITGB1
VTN -> the complex of ITGA8 + ITGB1
TNXB group (TNXB, TNC, TNR, TNN) -> the complex of ITGA8 + ITGB1
the complex of NPNT + FREM1/FREM2 + FRAS1 -> the complex of ITGA8 + ITGB1
VTN -> the complex of ITGAV + ITGB3
FN1 -> the complex of ITGAV + ITGB3
VWF -> the complex of ITGAV + ITGB3
SPP1 -> the complex of ITGAV + ITGB3
IBSP -> the complex of ITGAV + ITGB3
DMP1 -> the complex of ITGAV + ITGB3
MEPE -> the complex of ITGAV + ITGB3
COL1A1 group -> CD44
CD44 is linked to Hyaluronic acid via Hyaluronic acid
FN1 -> CD44
LAMC1 group -> CD44
COL1A1 group -> SDC1/SDC4
FN1 -> SDC1/SDC4
CHAD -> the complex of ITGA2 + ITGB1
LAMC1 group -> the complex of ITGA3 + ITGB1
RELN -> the complex of ITGA3 + ITGB1
THBS1 group (THBS1, THBS3, THBS4, THBS2, COMP) -> the complex of ITGA3 + ITGB1
COL1A1 group -> the complex of ITGA3 + ITGB1
TNXB group -> the complex of ITGA9 + ITGB1
SPP1 -> the complex of ITGA9 + ITGB1
COL1A1 group -> the complex of ITGA9 + ITGB1
LAMC1 group -> the complex of ITGA9 + ITGB1
TNXB group -> the complex of ITGAV + ITGB3
THBS1 group -> the complex of ITGAV + ITGB3
VTN -> the complex of ITGA2B + ITGB3
FN1 -> the complex of ITGA2B + ITGB3
VWF -> the complex of ITGA2B + ITGB3
THBS1 group -> the complex of ITGA2B + ITGB3
THBS1 group -> SDC1/SDC4
TNXB group -> SDC1/SDC4
LAMC1 group -> SV2C/SV2A/SV2B
FN1 -> the complex of ITGA3 + ITGB1
FN1 -> the complex of ITGA4 + ITGB1
SPP1 -> the complex of ITGA4 + ITGB1
COL1A1 group -> the complex of ITGA10 + ITGB1
COL1A1 group -> the complex of ITGA11 + ITGB1
FN1 -> the complex of ITGAV + ITGB1
VTN -> the complex of ITGAV + ITGB5
IBSP -> the complex of ITGAV + ITGB5
SPP1 -> the complex of ITGAV + ITGB5
FN1 -> the complex of ITGB6 + ITGAV
THBS1 group -> 115840852 [CD36]/115840853 [CD36]
VWF -> the complex of GP9 + GP1BB + GP1BA + GP5
COL1A1 group -> GP6
FN1 -> the complex of ITGA5 + ITGB1
LAMC1 group -> the complex of ITGA6 + ITGB1
SPP1 -> the complex of ITGAV + ITGB1
VTN -> the complex of ITGAV + ITGB1
DSPP -> the complex of ITGAV + ITGB1
TNXB group -> the complex of ITGB6 + ITGAV
COL1A1 group -> the complex of ITGB8 + ITGAV
FN1 -> the complex of ITGB8 + ITGAV
LAMC1 group -> the complex of ITGB8 + ITGAV
DSPP -> the complex of ITGB6 + ITGAV
LAMC1 group -> DAG1
AGRN -> DAG1
HSPG2 -> DAG1
THBS1 group -> CD47
LAMC1 group -> the complex of ITGA7 + ITGB1
FN1 -> the complex of ITGA4 + ITGB7
VTN -> the complex of ITGB8 + ITGAV
LAMC1 group -> the complex of ITGB4 + ITGA6
HMMR is linked to Hyaluronic acid via Hyaluronic acid

## Genes
VWF (115841059): von Willebrand factor [K03900]
THBS3 (115844781): (RefSeq) thrombospondin-3 isoform X1 [K04659]
THBS4 (115847143): (RefSeq) thrombospondin-4 [K04659]
THBS2 (115851231): (RefSeq) thrombospondin-2 isoform X1 [K04659]
COMP (115865352): (RefSeq) cartilage oligomeric matrix protein isoform X2 [K04659]
LAMC1 (115848439): laminin, gamma 1 [K05635]
LAMB1 (115860888): laminin, beta 1 [K05636]
LAMA1 (115841991): laminin, alpha 1/2 [K05637]
LAMA2 (115851457): laminin, alpha 1/2 [K05637]
FN1 (115851043): (RefSeq) fibronectin [K05717]
ITGB1 (115842272): (RefSeq) integrin beta-1 [K05719]
COL1A1 (115843597): (RefSeq) collagen alpha-1(I) chain [K06236]
COL1A2 (115853690): (RefSeq) collagen alpha-2(I) chain [K06236]
COL4A3 (115839388): (RefSeq) collagen alpha-3(IV) chain [K06237]
COL4A4 (115839474): (RefSeq) collagen alpha-4(IV) chain [K06237]
COL4A5 (115841634): (RefSeq) collagen alpha-5(IV) chain isoform X1 [K06237]
COL4A6 (115841660): (RefSeq) collagen alpha-6(IV) chain [K06237]
COL4A2 (115853360): (RefSeq) collagen alpha-2(IV) chain [K06237]
COL4A1 (115853361): (RefSeq) collagen alpha-1(IV) chain isoform X1 [K06237]
COL6A1 (115841567): (RefSeq) collagen alpha-1(VI) chain [K06238]
COL6A2 (115841571): (RefSeq) collagen alpha-2(VI) chain isoform X1 [K06238]
COL6A3 (115856925): (RefSeq) collagen alpha-3(VI) chain isoform X1 [K06238]
COL6A5 (115863488): (RefSeq) collagen alpha-5(VI) chain [K06238]
115863489: collagen alpha-6(VI) chain [K06238]
LAMA5 (115844478): laminin, alpha 3/5 [K06240]
LAMA3 (115845044): laminin, alpha 3/5 [K06240]
LAMA4 (115866909): laminin, alpha 4 [K06241]
LAMB2 (115858841): laminin, beta 2 [K06243]
LAMB3 (115861792): laminin, beta 3 [K06244]
LAMB4 (115861015): laminin, beta 4 [K06245]
LAMC2 (115848440): laminin, gamma 2 [K06246]
LAMC3 (115842982): laminin, gamma 3 [K06247]
CHAD (115843639): chondroadherin [K06248]
RELN (115840882): reelin [K06249; EC 3.4.21.-]
SPP1 (115858109): secreted phosphoprotein 1 [K06250]
VTN (115856067): (RefSeq) vitronectin isoform X1 [K06251]
TNXB (115849434): (RefSeq) tenascin-X isoform X4 [K06252]
TNC (115854542): (RefSeq) tenascin isoform X1 [K06252]
TNR (115863013): (RefSeq) tenascin-R [K06252]
TNN (115863017): (RefSeq) tenascin-N [K06252]
IBSP (115858182): integrin binding sialoprotein [K06253]
AGRN (115866652): agrin [K06254]
HSPG2 (115863115): basement membrane-specific heparan sulfate proteoglycan core protein [K06255]
CD44 (115857549): (RefSeq) CD44 antigen isoform X1 [K06256]
SDC1 (115854288): (RefSeq) syndecan-1 [K06257]
SV2C (115846855): MFS transporter, VNT family, synaptic vesicle glycoprotein 2 [K06258]
SV2A (115847017): MFS transporter, VNT family, synaptic vesicle glycoprotein 2 [K06258]
SV2B (115861937): MFS transporter, VNT family, synaptic vesicle glycoprotein 2 [K06258]
115840852: platelet glycoprotein 4 [K06259]
115840853: platelet glycoprotein 4-like isoform X1 [K06259]
GP5 (115853207): platelet glycoprotein V [K06260]
GP1BA (115855892): platelet glycoprotein Ib alpha chain [K06261]
GP1BB (115841971): platelet glycoprotein Ib beta chain [K06262]
GP9 (115848503): platelet glycoprotein IX [K06263]
GP6 (115849761): platelet glycoprotein VI [K06264]
DAG1 (115858860): dystroglycan 1 [K06265]
CD47 (115842112): CD47 antigen (Rh-related antigen, integrin-associated signal transducer) [K06266]
HMMR (115844284): (RefSeq) hyaluronan mediated motility receptor [K06267]
ITGA2B (115848303): integrin alpha 2B [K06476]
ITGA1 (115866466): integrin alpha 1 [K06480]
ITGA2 (115866463): integrin alpha 2 [K06481]
ITGA3 (115843801): integrin alpha 3 [K06482]
ITGA4 (115849358): integrin alpha 4 [K06483]
ITGA5 (115858640): integrin alpha 5 [K06484]
ITGA6 (115850146): integrin alpha 6 [K06485]
ITGAV (115849174): (RefSeq) integrin alpha-V isoform X2 [K06487]
ITGB3 (115849108): (RefSeq) integrin beta-3 [K06493]
ITGB4 (115842629): integrin beta 4 [K06525]
ITGA7 (115858633): integrin alpha 7 [K06583]
ITGA8 (115840015): integrin alpha 8 [K06584]
ITGA9 (115838891): integrin alpha 9 [K06585]
ITGA10 (115859864): integrin alpha 10 [K06586]
ITGA11 (115862870): integrin alpha 11 [K06587]
ITGB5 (115854502): (RefSeq) integrin beta-5 [K06588]
ITGB6 (115851024): integrin beta 6 [K06589]
ITGB7 (115858691): integrin beta 7 [K06590]
ITGB8 (115853612): integrin beta 8 [K06591]
NPNT (115857245): nephronectin [K06824]
COL9A3 (115844510): collagen type IX alpha [K08131]
COL9A1 (115854746): collagen type IX alpha [K08131]
COL9A2 (115859276): collagen type IX alpha [K08131]
SDC4 (115845489): syndecan 4 [K16338]
THBS1 (115845220): (RefSeq) thrombospondin-1 [K16857]
COL2A1 (115841282): (RefSeq) collagen alpha-1(II) chain [K19719]
DMP1 (115858164): dentin matrix acidic phosphoprotein 1 [K23328]
FRAS1 (115864363): extracelluar matrix protein FRAS1 [K23379]
FREM1 (115844005): FRAS1-related extracelluar matrix protein 1/2 [K23380]
FREM2 (115866693): FRAS1-related extracelluar matrix protein 1/2 [K23380]
DSPP (115858110): dentin sialophosphoprotein [K23573]
MEPE (115858181): matrix extracellular phosphoglycoprotein [K26442]
